Organism: Setaria italica
Source: MapMan bin assignment (PLAZA 5.0)

Protein factor (1):
Seita.9G008900

Protein (1):
Seita.1G063300

U2AF auxiliary factor heterodimer (6):
Seita.2G255600 Seita.3G146200 Seita.5G263400 Seita.6G010500 Seita.8G204500 Seita.8G236800

Protein factor (1):
Seita.9G436100

Factor 3A complex (3):
Seita.5G272600, Seita.5G243700, Seita.9G455700

Factor 3B complex (9):
Seita.1G090100, Seita.1G093800, Seita.1G375000, Seita.2G361100, Seita.4G290900, Seita.6G165900, Seita.9G040800, Seita.9G233500, Seita.9G555800

Factor (2):
Seita.2G051100, Seita.3G027600

Factor (2):
Seita.6G010100, Seita.1G024700

Factor (1):
Seita.9G454400

Factor (1):
Seita.4G067300

Factor (1):
Seita.7G071900

MapMan bin: RNA processing > pre-mRNA splicing > U2-type-intron-specific major spliceosome > U2 small nuclear ribonucleoprotein particle (snRNP)
Identifier: 16.2.1.2
Parent bin: RNA processing > pre-mRNA splicing > U2-type-intron-specific major spliceosome
Child terms with annotated genes: RNA processing > pre-mRNA splicing > U2-type-intron-specific major spliceosome > U2 small nuclear ribonucleoprotein particle (snRNP) > protein factor (U2A) (1); RNA processing > pre-mRNA splicing > U2-type-intron-specific major spliceosome > U2 small nuclear ribonucleoprotein particle (snRNP) > snRNP-associated protein (SR140) (1); RNA processing > pre-mRNA splicing > U2-type-intron-specific major spliceosome > U2 small nuclear ribonucleoprotein particle (snRNP) > U2AF pre-RNA splicing auxiliary factor heterodimer (6); RNA processing > pre-mRNA splicing > U2-type-intron-specific major spliceosome > U2 small nuclear ribonucleoprotein particle (snRNP) > protein factor (U2B) (1); RNA processing > pre-mRNA splicing > U2-type-intron-specific major spliceosome > U2 small nuclear ribonucleoprotein particle (snRNP) > splicing factor 3A complex (3); RNA processing > pre-mRNA splicing > U2-type-intron-specific major spliceosome > U2 small nuclear ribonucleoprotein particle (snRNP) > splicing factor 3B complex (9); RNA processing > pre-mRNA splicing > U2-type-intron-specific major spliceosome > U2 small nuclear ribonucleoprotein particle (snRNP) > pre-mRNA splicing factor (PHF5) (2); RNA processing > pre-mRNA splicing > U2-type-intron-specific major spliceosome > U2 small nuclear ribonucleoprotein particle (snRNP) > pre-mRNA splicing factor (SPF30) (2); RNA processing > pre-mRNA splicing > U2-type-intron-specific major spliceosome > U2 small nuclear ribonucleoprotein particle (snRNP) > pre-mRNA splicing factor (SPF31) (1); RNA processing > pre-mRNA splicing > U2-type-intron-specific major spliceosome > U2 small nuclear ribonucleoprotein particle (snRNP) > pre-mRNA splicing factor (SFPS/DRT111) (1); RNA processing > pre-mRNA splicing > U2-type-intron-specific major spliceosome > U2 small nuclear ribonucleoprotein particle (snRNP) > pre-mRNA splicing factor (SF1) (1)
